Organism: Eucalyptus grandis
Source: MapMan bin assignment (PLAZA 5.0)

Genes assigned to this bin (4):
Eucgr.L02278, LOC104430492, Eucgr.A00272, LOC104433178

MapMan bin: Protein modification > lipidation > Cys-linked prenylation > type-I protein prenyltransferase heterodimer > subunit alpha
Identifier: 18.3.2.1.1
Parent bin: Protein modification > lipidation > Cys-linked prenylation > type-I protein prenyltransferase heterodimer
